Organism: Malus domestica
Source: MapMan bin assignment (PLAZA 5.0)

Genes assigned to this bin (2):
- MD03G1224000
- MD11G1241800

MapMan bin: Protein biosynthesis > ribosome biogenesis > rRNA biosynthesis > ITS1 rRNA removal > assembly factor (BRX1)
Identifier: 17.1.1.8.1
Parent bin: Protein biosynthesis > ribosome biogenesis > rRNA biosynthesis > ITS1 rRNA removal
